Acetyl-CoA biosynthesis in Aphanomyces euteiches

Class: Metabolic intermediate biosynthesis. Proteins placed by automatic annotation (unreviewed entries).

Sub-pathway: acetyl-CoA from acetate
Step 1 of 2: acetate kinase (EC 2.7.2.1). Genes: Ae201684_005440 (A0A6G0XF49)
  acetate + ATP = acetyl phosphate + ADP [RHEA:11352]
